EMBL GEMs Lentzea albida DSM 44437: Transport, Outer Membrane Porin
Organism: Lentzea albida DSM 44437
57 reactions and 1 gene.
The model file names no subsystems; reactions are grouped by the subsystem or pathway that their identifiers have in BiGG, VMH, KEGG or MetaCyc, so a group may be only a fragment of its pathway.

1. 23cAMP transport via diffusion (extracellular to periplasm) (23CAMPtex)
   2',3'-Cyclic AMP [extracellular space] <=> 2',3'-Cyclic AMP [periplasm]

2. 23cCMP transport via diffusion (extracellular to periplasm) (23CCMPtex)
   2',3'-Cyclic CMP [extracellular space] <=> 2',3'-Cyclic CMP [periplasm]

3. 23cGMP transport via diffusion (extracellular to periplasm) (23CGMPtex)
   2',3'-Cyclic GMP [extracellular space] <=> 2',3'-Cyclic GMP [periplasm]

4. 23cUMP transport via diffusion (extracellular to periplasm) (23CUMPtex)
   2',3'-Cyclic UMP [extracellular space] <=> 2',3'-Cyclic UMP [periplasm]

5. 3 hydroxyphenylacetic acid transport via diffusion extracellular to periplasm (3hoxpactex)
   3 Hydroxyphenylacetic acid [extracellular space] <=> 3 Hydroxyphenylacetic acid [periplasm]
   Genes: WP_089927231.1

6. 4-aminobutyrate transport via diffusion (extracellular to periplasm) (ABUTtex)
   4-Aminobutanoate [extracellular space] <=> 4-Aminobutanoate [periplasm]

7. Alpha-ketoglutarate transport via diffusion (extracellular to periplasm) (AKGtex)
   2-Oxoglutarate [extracellular space] <=> 2-Oxoglutarate [periplasm]

8. Allantoin transport via diffusion (extracellular to periplasm) (ALLTNtex)
   Allantoin [extracellular space] <=> Allantoin [periplasm]

9. AMP transport via diffusion (extracellular to periplasm) (AMPtex)
   AMP [extracellular space] <=> AMP [periplasm]

10. Arsenite transport via diffusion (extracellular to periplasm) (ASO3tex)
   Arsenite [extracellular space] <=> Arsenite [periplasm]

11. Butanesulfonate transport via diffusion (extracellular to periplasm) (BUTSO3tex)
   Butanesulfonate [extracellular space] <=> Butanesulfonate [periplasm]

12. Calcium (Ca+2) transport via diffusion (extracellular to periplasm) (CA2tex), EC 3.6.3.8
   Calcium [extracellular space] <=> Calcium [periplasm]

13. Cadmium (Cd+2) transport via diffusion (extracellular to periplasm) (CD2tex)
   Cadmium [extracellular space] <=> Cadmium [periplasm]

14. Cellobiose transport transport via diffusion extracellular to periplasm (CLBtex)
   Cellobiose [extracellular space] <=> Cellobiose [periplasm]
   Genes: WP_089927231.1

15. Cellobiose transport via permease (CLBtpp)
   Cellobiose [periplasm] => Cellobiose [cytosol]

16. CMP transport via diffusion (extracellular to periplasm) (CMPtex)
   CMP [extracellular space] <=> CMP [periplasm]

17. L-carnitine transport via diffusion (extracellular to periplasm) (CRNtex)
   L-Carnitine [extracellular space] <=> L-Carnitine [periplasm]

18. DAMP transport via diffusion (extracellular to periplasm) (DAMPtex)
   DAMP [extracellular space] <=> DAMP [periplasm]

19. D-arabinose transport via diffusion (extracellular to periplasm) (DARBtex)
   D Arabinose [extracellular space] <=> D Arabinose [periplasm]
   Genes: WP_089927231.1

20. Decanoate transport via diffusion (extracellular to periplasm) (DCAtex)
   Decanoate (n-C10:0) [extracellular space] <=> Decanoate (n-C10:0) [periplasm]

21. DCMP transport via diffusion (extracellular to periplasm) (DCMPtex)
   DCMP [extracellular space] <=> DCMP [periplasm]

22. DGMP transport via diffusion (extracellular to periplasm) (DGMPtex)
   DGMP [extracellular space] <=> DGMP [periplasm]

23. Deoxyguanosine transport via diffusion (extracellular to periplasm) (DGSNtex)
   Deoxyguanosine [extracellular space] <=> Deoxyguanosine [periplasm]

24. DTMP transport via diffusion (extracellular to periplasm) (DTMPtex)
   DTMP [extracellular space] <=> DTMP [periplasm]

25. Ethanesulfonate transport via diffusion (extracellular to periplasm) (ETHSO3tex)
   Ethanesulfonate [extracellular space] <=> Ethanesulfonate [periplasm]

26. Iron (II) transport via diffusion (extracellular to periplasm) (FE2tex)
   Fe2+ [extracellular space] <=> Fe2+ [periplasm]

27. Fumarate transport via diffusion (extracellular to periplasm) (FUMtex)
   Fumarate [extracellular space] <=> Fumarate [periplasm]

28. L-glutamine transport via diffusion (extracellular to periplasm) (GLNtex)
   L-Glutamine [extracellular space] <=> L-Glutamine [periplasm]

29. GMP transport via diffusion (extracellular to periplasm) (GMPtex)
   GMP [extracellular space] <=> GMP [periplasm]

30. H2O transport via diffusion (extracellular to periplasm) (H2Otex)
   H2O [extracellular space] <=> H2O [periplasm]
   Genes: none (spontaneous)

31. 3-hydroxycinnamic acid transport via diffusion (extracellular to periplasm) (HCINNMtex)
   3-hydroxycinnamic acid [extracellular space] <=> 3-hydroxycinnamic acid [periplasm]

32. 3-(3-hydroxyphenyl)propionate transport via diffusion (extracellular to periplasm) (HPPPNtex)
   3-(3-hydroxy-phenyl)propionate [extracellular space] <=> 3-(3-hydroxy-phenyl)propionate [periplasm]

33. L-isoleucine transport via diffusion (extracellular to periplasm) (ILEtex)
   L-Isoleucine [extracellular space] <=> L-Isoleucine [periplasm]

34. IMP transport via diffusion (extracellular to periplasm) (IMPtex)
   IMP [extracellular space] <=> IMP [periplasm]

35. Inositol transport via diffusion (extracellular to periplasm) (INSTtex)
   Myo-Inositol [extracellular space] <=> Myo-Inositol [periplasm]

36. Isethionate transport via diffusion (extracellular to periplasm) (ISETACtex)
   Isethionic acid [extracellular space] <=> Isethionic acid [periplasm]

37. L-leucine transport via diffusion (extracellular to periplasm) (LEUtex)
   L-Leucine [extracellular space] <=> L-Leucine [periplasm]

38. D-Malate transport via diffusion (extracellular to periplasm) (MALDtex)
   D-Malate [extracellular space] <=> D-Malate [periplasm]

39. Methanesulfonate transport via diffusion (extracellular to periplasm) (MSO3tex)
   Methanesulfonate [extracellular space] <=> Methanesulfonate [periplasm]

40. Ammonia transport via diffusion (extracellular to periplasm) (NH4tex)
   Ammonium [extracellular space] <=> Ammonium [periplasm]
   Genes: none (spontaneous)

41. Oxaloacetate transport via diffusion extracellular to periplasm (OAAtex), EC 5.3.2.2
   Oxaloacetate [extracellular space] <=> Oxaloacetate [periplasm]

42. Octanoate transport via diffusion (extracellular to periplasm) (OCTAtex)
   Octanoate (n-C8:0) [extracellular space] <=> Octanoate (n-C8:0) [periplasm]

43. Orotate transport via diffusion (extracellular to periplasm) (OROTtex)
   Orotate [extracellular space] <=> Orotate [periplasm]

44. L-Prolinylglycine transport via diffusion (extracellular to periplasm) (PROGLYtex)
   L-Prolinylglycine [extracellular space] <=> L-Prolinylglycine [periplasm]

45. Putrescine transport via diffusion (extracellular to periplasm) (PTRCtex)
   Putrescine [extracellular space] <=> Putrescine [periplasm]

46. Ribose transport via diffusion (extracellular to periplasm) (RIBtex)
   D-Ribose [extracellular space] <=> D-Ribose [periplasm]

47. Shikimate transport via diffusion (extracellular to periplasm) (SKMtex)
   Shikimate [extracellular space] <=> Shikimate [periplasm]

48. Sulfoaceate transport via diffusion (extracellular to periplasm) (SULFACtex)
   Sulfoacetate [extracellular space] <=> Sulfoacetate [periplasm]

49. D-tartrate transport via diffusion (extracellular to periplasm) (TARTRDtex)
   D-tartrate [extracellular space] <=> D-tartrate [periplasm]

50. Taurine transport via diffusion (extracellular to periplasm) (TAURtex)
   Taurine [extracellular space] <=> Taurine [periplasm]

51. UMP transport via diffusion (extracellular to periplasm) (UMPtex)
   UMP [extracellular space] <=> UMP [periplasm]

52. Uracil transport via diffusion (extracellular to periplasm) (URAtex)
   Uracil [extracellular space] <=> Uracil [periplasm]

53. L-valine transport via diffusion (extracellular to periplasm) (VALtex)
   L-Valine [extracellular space] <=> L-Valine [periplasm]

54. XMP transport via diffusion (extracellular to periplasm) (XMPtex)
   Xanthosine 5'-phosphate [extracellular space] <=> Xanthosine 5'-phosphate [periplasm]

55. Xanthosine transport via diffusion (extracellular to periplasm) (XTSNtex)
   Xanthosine [extracellular space] <=> Xanthosine [periplasm]

56. D-xylose transport via diffusion (extracellular to periplasm) (XYLtex)
   D-Xylose [extracellular space] <=> D-Xylose [periplasm]

57. Zinc (Zn+2) transport via diffusion (extracellular to periplasm) (Zn2tex)
   Zinc [extracellular space] <=> Zinc [periplasm]